Alanine, aspartate and glutamate metabolism in Drosophila sechellia
Subsystem of Path2Models BMID000000140792, a genome-scale metabolic model of Drosophila sechellia. It holds 30 reactions and 27 genes.
The model assigns no subsystems; reactions are grouped by the KEGG pathway of their KEGG reaction, so a group may be only a fragment of its pathway. Arrows are two-way because the pipeline did not curate directions.

1. 5-phosphoribosylamine:diphosphate phospho-alpha-D-ribosyltransferase (glutamate-amidating) (MNXR55597_i), EC 2.4.2.14
   H2O + L-glutamine zwitterion + 5-phosphoribosyl diphosphate <-> diphosphate(3-) + 5-phosphonato-D-ribosylaminium(1-) + L-glutamate  (intracellular)
   Genes: Prat or Prat2

2. hydrogen-carbonate:L-glutamine amido-ligase (ADP-forming, carbamate-phosphorylating) (MNXR33037_i), EC 6.3.5.5
   H2O + 2 ATP + L-glutamine zwitterion + bicarbonate <-> 2 H(+) + carbamoyl phosphate(2-) + 2 ADP + L-glutamate + phosphate  (intracellular)
   Genes: r

3. carbamoyl-phosphate:L-aspartate carbamoyltransferase (MNXR856_i), EC 2.1.3.2
   H(+) + N-carbamoyl-L-aspartate(2-) + phosphate <-> carbamoyl phosphate(2-) + L-aspartate(1-)  (intracellular)
   Genes: r

4. IMP:L-aspartate ligase (GDP-forming) (MNXR54990_i), EC 6.3.4.4
   H(+) + IMP(2-) + L-aspartate(1-) + GTP <-> 2 H(+) + GDP(2-) + N(6)-(1,2-dicarboxylatoethyl)-AMP(4-) + phosphate  (intracellular)
   Genes: Adss

5. N6-(1,2-dicarboxyethyl)AMP AMP-lyase (fumarate-forming) (MNXR514_i), EC 4.3.2.2
   AMP + fumarate(2-) <-> N(6)-(1,2-dicarboxylatoethyl)-AMP(4-)  (intracellular)
   Genes: Adsl

6. L-aspartate:L-glutamine amido-ligase (AMP-forming) (MNXR33036_i), EC 6.3.5.4
   H2O + ATP + L-glutamine zwitterion + L-aspartate(1-) <-> H(+) + diphosphate(3-) + AMP + L-asparagine zwitterion + L-glutamate  (intracellular)
   Genes: AsnS

7. L-aspartate:ammonia ligase (AMP-forming) (MNXR844_i), EC 6.3.1.1, 6.3.5.4
   H(+) + diphosphate(3-) + AMP + L-asparagine zwitterion <-> NH4(+) + ATP + L-aspartate(1-)  (intracellular)
   Genes: AsnS

8. L-Aspartate:2-oxoglutarate aminotransferase (MNXR32641_i), EC 2.6.1.1
   oxaloacetate + L-glutamate <-> 2-oxoglutarate + L-aspartate(1-)  (intracellular)
   Genes: Dsec_GM21664 or LOC6618670

9. L-Alanine:2-oxoglutarate aminotransferase (MNXR32635_i), EC 2.6.1.2
   pyruvate + L-glutamate <-> 2-oxoglutarate + L-alanine zwitterion  (intracellular)
   Genes: LOC6618670 or Agxt or LOC6616589 or Dsec_GM21664

10. L-Glutamate:NADP+ oxidoreductase (transaminating) (MNXR31609_i), EC 1.4.1.13
   H(+) + 2-oxoglutarate + L-glutamine zwitterion + NADPH <-> NADP(+) + 2 L-glutamate  (intracellular)
   Genes: LOC6606013 or Gdh or bb8

11. L-glutamate:NAD+ oxidoreductase (transaminating) (MNXR31608_i), EC 1.4.1.14
   H(+) + NADH(2-) + 2-oxoglutarate + L-glutamine zwitterion <-> NAD(+) + 2 L-glutamate  (intracellular)
   Genes: LOC6606013 or Gdh or bb8

12. L-glutamate:NAD+ oxidoreductase (deaminating) (MNXR32818_i), EC 1.4.1.2, 1.4.1.3, 1.4.1.4
   H2O + NAD(+) + L-glutamate <-> H(+) + NADH(2-) + NH4(+) + 2-oxoglutarate  (intracellular)
   Genes: Gdh or bb8 or LOC6606013

13. L-Glutamate:NADP+ oxidoreductase (deaminating) (MNXR33333_i), EC 1.4.1.13, 1.4.1.2, 1.4.1.3, 1.4.1.4
   H2O + NADP(+) + L-glutamate <-> H(+) + NH4(+) + 2-oxoglutarate + NADPH  (intracellular)
   Genes: Gdh or bb8 or LOC6606013

14. 4-aminobutanoate:2-oxoglutarate aminotransferase (MNXR30569_i), EC 2.6.1.19
   4-oxobutanoate + L-glutamate <-> 4-aminobutanoate + 2-oxoglutarate  (intracellular)
   Genes: Gabat

15. L-glutamate 1-carboxy-lyase (4-aminobutanoate-forming) (MNXR31600_i), EC 4.1.1.15, 4.1.1.19
   H(+) + L-glutamate <-> CO(2) + 4-aminobutanoate  (intracellular)
   Genes: Gad1 or b

16. 4-aminobutyrate transaminase (pyruvate dependent) (MNXR22781_i), EC 2.6.1.-, 2.6.1.96
   4-oxobutanoate + L-alanine zwitterion <-> 4-aminobutanoate + pyruvate  (intracellular)
   Genes: Gabat

17. L-Alanine:glyoxylate aminotransferase (MNXR574_i), EC 2.6.1.44
   pyruvate + glycine <-> L-alanine zwitterion + glyoxylate  (intracellular)
   Genes: Agxt or LOC6616589 or LOC6618670

18. L-Alanine:NAD+ oxidoreductase (deaminating) (MNXR621_i), EC 1.4.1.1
   H2O + L-alanine zwitterion + NAD(+) <-> H(+) + NADH(2-) + NH4(+) + pyruvate  (intracellular)
   Genes: LOC6618670 or Agxt or LOC6616589

19. (S)-1-pyrroline-5-carboxylate:NAD+ oxidoreductase (MNXR32068_i), EC 1.5.1.-, 1.5.1.12
   2 H2O + (S)-1-pyrroline-5-carboxylate + NAD(+) <-> H(+) + NADH(2-) + L-glutamate  (intracellular)
   Genes: P5CDh1

20. L-Glutamate:ammonia ligase (ADP-forming) (MNXR32767_i), EC 6.3.1.2
   H(+) + L-glutamine zwitterion + ADP + phosphate <-> NH4(+) + ATP + L-glutamate  (intracellular)
   Genes: Gs2 or Gs1 or GLS

21. L-Glutamine amidohydrolase (MNXR32746_i), EC 1.4.1.13, 1.4.7.1, 3.5.1.2, 3.5.1.38, 4.3.3.6, 6.3.5.4, 6.3.5.5
   H2O + L-glutamine zwitterion <-> NH4(+) + L-glutamate  (intracellular)
   Genes: GLS or Gs2 or Gs1

22. (S)-1-pyrroline-5-carboxylate:NADP+ oxidoreductase (MNXR32829_i), EC 1.5.1.12
   2 H2O + (S)-1-pyrroline-5-carboxylate + NADP(+) <-> H(+) + NADPH + L-glutamate  (intracellular)
   Genes: P5CDh1

23. L-glutamine:D-fructose-6-phosphate isomerase (deaminating) (MNXR37162_i), EC 2.6.1.16
   L-glutamine zwitterion + beta-D-fructofuranose 6-phosphate(2-) <-> 2-ammonio-2-deoxy-D-glucopyranose 6-phosphate(1-) + L-glutamate  (intracellular)
   Genes: Gfat1 or Gfat2 or Oscillin

24. 2-oxosuccinamate amidohydrolase (MNXR5695_i), EC 3.5.1.-, 3.5.1.3
   H2O + 2-oxosuccinamate <-> NH4(+) + oxaloacetate  (intracellular)
   Genes: LOC6621248

25. D-Aspartate:oxygen oxidoreductase (deaminating) (MNXR1438_i), EC 1.4.3.1, 1.4.3.15
   H2O + dioxygen + D-aspartate(1-) <-> NH4(+) + hydrogen peroxide + oxaloacetate  (intracellular)
   Genes: Daao1

26. 2-oxoglutaramate amidohydrolase (MNXR5476_i), EC 3.5.1.-, 3.5.1.111, 3.5.1.3, 3.5.1.36
   H2O + 2-oxoglutaramate <-> NH4(+) + 2-oxoglutarate  (intracellular)
   Genes: LOC6621248

27. L-Asparagine amidohydrolase (MNXR842_i), EC 3.5.1.1, 3.5.1.38, 3.5.5.4
   NH4(+) + L-aspartate(1-) <-> L-asparagine zwitterion + H2O  (intracellular)
   Genes: AsnS

28. L-alanine:oxaloacetate aminotransferase (MNXR14595_i), EC 2.6.1.12
   pyruvate + L-aspartate(1-) <-> L-alanine zwitterion + oxaloacetate  (intracellular)
   Genes: LOC6618670 or Agxt or LOC6616589

29. L-Citrulline:L-aspartate ligase (AMP-forming) (MNXR783_i), EC 6.3.4.5
   H(+) + diphosphate(3-) + AMP + (N(omega)-L-arginino)succinate(1-) <-> L-citrulline zwitterion + ATP + L-aspartate(1-)  (intracellular)
   Genes: Ass

30. 2-(Nomega-L-arginino)succinate arginine-lyase (fumarate-forming) (MNXR782_i), EC 4.3.2.1
   L-argininium(1+) + fumarate(2-) <-> (N(omega)-L-arginino)succinate(1-)  (intracellular)
   Genes: Argl